# Nitrogen metabolism - Flavobacterium sediminis
KEGG pathway fse00910
Organism: Flavobacterium sediminis (Prokaryotes > Bacteria > Bacteroidota > Flavobacterium)
The steps and any description are KEGG's general ones. This genome's genes are matched to them by orthology.
Only part of this genome's gene assignments is listed here.
Class: Metabolism > Energy metabolism

The biological process of the nitrogen cycle is a complex interplay among different microorganisms catalyzing different reactions, where nitrogen is found in various oxidation states ranging from +5 in nitrate to -3 in ammonia. The core nitrogen cycle involves four reduction pathways and two oxidation pathways. Nitrogen fixation is the process of reducing atmospheric molecular nitrogen to ammonia, a biologically useful reduced form incorporated into amino acids and other vital compounds. The ability of fixing atmospheric nitrogen by the nitrogenase enzyme complex is present in restricted prokaryotes (diazotrophs). The other reduction pathways are assimilatory nitrate reduction and dissimilatory nitrate reduction both for conversion to ammonia, and denitrification. Denitrification is a respiration in which nitrate or nitrite is reduced as a terminal electron acceptor under low oxygen or anoxic conditions, producing gaseous nitrogen compounds (N2, NO and N2O) to the atmosphere. The two oxidation pathways are nitrification and anaerobic ammonium oxidation (anammox). Nitrification is the oxidation of ammonia (NH3) with oxygen into nitrite followed by the oxidation of nitrite into nitrate. The first step is performed by ammonia-oxidizing microorganisms (e.g., Nitrosomonas and Nitrosococcus) and the second step by nitrite-oxidizing microorganisms (e.g., Nitrobacter). Anammox is a biochemical process of oxidizing ammonium (NH4+) into dinitrogen gas (N2) using nitrite as an electron acceptor. It occurs in the anammoxosome, a membrane bound compartment inside the cytoplasm, of anammox bacteria (e.g., Planctomycetes).

## Reactions
Ammonia => L-Glutamine. ATP + L-Glutamate + Ammonia <=> ADP + Orthophosphate + L-Glutamine (R00253, EC 6.3.1.2). Catalysed by glutamine synthetase: DI487_11320.
L-Glutamate <=> Ammonia. L-Glutamate + NADP+ + H2O <=> 2-Oxoglutarate + Ammonia + NADPH + H+ (R00248, EC 1.4.1.13, 1.4.1.4). Catalysed by glutamate dehydrogenase (NADP+): DI487_06370; glutamate synthase (NADPH) large chain: DI487_04425; glutamate synthase (NADPH) small chain: gltD (DI487_04430).
L-Glutamine => L-Glutamate. 2 L-Glutamate + NADP+ <=> L-Glutamine + 2-Oxoglutarate + NADPH + H+ (R00114, EC 1.4.1.13). Catalysed by glutamate synthase (NADPH) large chain: DI487_04425; glutamate synthase (NADPH) small chain: gltD.
CO2 => HCO3-. HCO3- + H+ <=> CO2 + H2O (R10092, EC 4.2.1.1). Catalysed by carbonic anhydrase: DI487_00270, DI487_11490.
2-Nitropropane => Nitrite. Ethylnitronate + Oxygen + Reduced FMN <=> Acetaldehyde + Nitrite + FMN + H2O (R00025, EC 1.13.12.16). Catalysed by nitronate monooxygenase: DI487_00460.
